L-tyrosine biosynthesis in Streptomyces aurantiacus

Class: Amino-acid biosynthesis. Proteins placed by automatic annotation (unreviewed entries).

Sub-pathway: (4-hydroxyphenyl)pyruvate from prephenate (NAD(+) route)
Step 1 of 1: prephenate dehydrogenase (EC 1.3.1.12). Genes: GCM10017557_65010 (A0A7G1P995)
  prephenate + NAD(+) = 3-(4-hydroxyphenyl)pyruvate + CO2 + NADH [RHEA:13869]
